# Protein homeostasis > ubiquitin-proteasome system > ubiquitin-fold protein conjugation > Cullin-based ubiquitylation complexes > CUL4-DDB1 E3 ubiquitin ligase complexes > substrate adaptor activities > COP1-SPA substrate adaptor subcomplex > component COP1

Organism: Trochodendron aralioides
Source: MapMan bin assignment (PLAZA 5.0)

Genes assigned to this bin (1):
- TAR629G2523

Identifier: 19.2.2.8.3.4.4.1
Parent bin: Protein homeostasis > ubiquitin-proteasome system > ubiquitin-fold protein conjugation > Cullin-based ubiquitylation complexes > CUL4-DDB1 E3 ubiquitin ligase complexes > substrate adaptor activities > COP1-SPA substrate adaptor subcomplex
